EMBL GEMs Entomoplasma somnilux ATCC 49194: Glycine and Serine Metabolism
Organism: Entomoplasma somnilux ATCC 49194
4 reactions and 3 genes.
The model file names no subsystems; reactions are grouped by the subsystem or pathway that their identifiers have in BiGG, VMH, KEGG or MetaCyc, so a group may be only a fragment of its pathway.

reaction | equation | compartment | EC | gene rule | PMID
DSERDHr: D-serine dehydrogenase | NADP+ + D-Serine ⇌ 2-Aminomalonate semialdehyde + H+ + NADPH | cytosol | - | WP_024863224.1 | -
LSERDHr: L-serine dehydrogenase | NADP+ + L-Serine ⇌ 2-Aminomalonate semialdehyde + H+ + NADPH | cytosol | 1.1.1.276 | WP_024863224.1 | -
GHMT2r: Glycine hydroxymethyltransferase, reversible | L-Serine + 5,6,7,8-Tetrahydrofolate ⇌ Glycine + H2O + 5,10-Methylenetetrahydrofolate | cytosol | 2.1.2.1 | WP_024863569.1 | -
GLYAT: Glycine C-acetyltransferase | Acetyl-CoA + Glycine ⇌ L-2-Amino-3-oxobutanoate + CoA | cytosol | 2.3.1.37 | WP_024863514.1 | -

Genes: WP_024863224.1, WP_024863569.1, WP_024863514.1